# Vesicle trafficking > Golgi-ER retrograde trafficking > vesicle tethering > COG tethering complex > component COG8

Organism: Allium sativum
Source: MapMan bin assignment (PLAZA 5.0)

Genes assigned to this bin (1):
- Asa2G06705

Identifier: 22.2.3.1.8
Parent bin: Vesicle trafficking > Golgi-ER retrograde trafficking > vesicle tethering > COG tethering complex
